LPS lipid A biosynthesis in Sulfobacillus thermosulfidooxidans DSM 9293

Class: Bacterial outer membrane biogenesis. Proteins placed by automatic annotation (unreviewed entries).

Member: glucosamine-1-phosphate N-acetyltransferase (EC 2.3.1.157); UDP-N-acetylglucosamine diphosphorylase (EC 2.7.7.23). Genes: glmU (SAMN00768000_0972, A0A1W1WA98)
  alpha-D-glucosamine 1-phosphate + acetyl-CoA = N-acetyl-alpha-D-glucosamine 1-phosphate + CoA + H(+) [RHEA:13725]
  N-acetyl-alpha-D-glucosamine 1-phosphate + UTP + H(+) = UDP-N-acetyl-alpha-D-glucosamine + diphosphate [RHEA:13509]
